Hexose metabolism in Flavobacterium sangjuense

Class: Carbohydrate metabolism. Proteins placed by automatic annotation (unreviewed entries).

Member: aldose 1-epimerase (EC 5.1.3.3). Genes: mro (GS03_00734, A0A4P7PQY5)
  alpha-D-glucose = beta-D-glucose [RHEA:10264]
